# Fluorobenzoate degradation - Acinetobacter colistiniresistens
KEGG pathway acoi00364
Organism: Acinetobacter colistiniresistens (Prokaryotes > Bacteria > other Gammaproteobacteria > Acinetobacter)
Genes are placed on KEGG's reference pathway by orthology. The organism may not use every step.
Class: Metabolism > Xenobiotics biodegradation and metabolism

[Reactions]
3-Fluorocatechol => 2-Fluoro-cis,cis-muconate. 3-Fluorocatechol + Oxygen <=> 2-Fluoro-cis,cis-muconate (R08114, EC 1.13.11.1). Catalysed by catechol 1,2-dioxygenase: catA (NQU59_16780).
5-Fluoromuconolactone => 2-Maleylacetate. 5-Fluoromuconolactone + H2O <=> 2-Maleylacetate + Hydrofluoric acid (R08120, EC 3.1.1.45). Catalysed by carboxymethylenebutenolidase: NQU59_10575.
4-Fluorocatechol => 3-Fluoro-cis,cis-muconate. 4-Fluorocatechol + Oxygen <=> 3-Fluoro-cis,cis-muconate (R08115, EC 1.13.11.1). Catalysed by catechol 1,2-dioxygenase: catA.
3-Fluoro-cis,cis-muconate <=> 4-Fluoromuconolactone (R08116, EC 5.5.1.1). Catalysed by muconate cycloisomerase: NQU59_16770.
4-Fluoromuconolactone => 2-Maleylacetate. 4-Fluoromuconolactone + H2O <=> 2-Maleylacetate + Hydrofluoric acid (R08121, EC 3.1.1.45). Catalysed by carboxymethylenebutenolidase: NQU59_10575.
